Amino acid metabolism > biosynthesis > glutamate family > glutamate-derived amino acids > arginine > carbamoyl phosphate synthetase heterodimer > small subunit
Micromonas commoda, MapMan bin assignment (PLAZA 5.0)

Identifier: 4.1.1.1.2.1.2
Parent bin: Amino acid metabolism > biosynthesis > glutamate family > glutamate-derived amino acids > arginine > carbamoyl phosphate synthetase heterodimer

Genes assigned to this bin (1):
- MCO05G701
